One subsystem of EMBL GEMs Ornatilinea apprima P3M 1, a genome-scale metabolic model of Ornatilinea apprima P3M 1: 5 reactions and 5 genes.
The model file names no subsystems; reactions are grouped by the subsystem or pathway that their identifiers have in BiGG, VMH, KEGG or MetaCyc, so a group may be only a fragment of its pathway.

1. DCTP deaminase, EC 3.5.4.13
   CTP + H+ + H2O → Ammonium + UTP  (cytosol)
   Genes: WP_075064649.1

2. Pyrimidine-nucleoside phosphorylase (cytosine), EC 2.4.2.2
   Cytosine + Alpha-D-Ribose 1-phosphate → Cytidine + Phosphate  (cytosol)
   Genes: WP_075062294.1

3. ITP:cytidine 5'-phosphotransferase, EC 2.7.1.48
   Cytidine + ITP → CMP + H+ + IDP  (cytosol)
   Genes: WP_075062456.1

4. Pyruvate kinase(5), EC 2.7.1.40
   H+ + IDP + Phosphoenolpyruvate → ITP + Pyruvate  (cytosol)
   Genes: WP_075063850.1

5. Uridine kinase (ITP:Uridine), EC 2.7.1.48
   ITP + Uridine → H+ + IDP + UMP  (cytosol)
   Genes: WP_075062456.1 or WP_075062547.1

Subsystem: Pyrimidine metabolism